Lysine degradation - Agrobacterium fabrum
KEGG pathway atu00310
Organism: Agrobacterium fabrum (Prokaryotes > Bacteria > Alphaproteobacteria > Agrobacterium)
Genes are placed on KEGG's reference pathway by orthology. The organism may not use every step.
Class: Metabolism > Amino acid metabolism

[Reactions]
- 5-Oxopentanoate <=> Glutarate. 5-Oxopentanoate + NAD+ + H2O <=> Glutarate + NADH + H+ (R02401, EC 1.2.1.20). Catalysed by succinate-semialdehyde dehydrogenase / glutarate-semialdehyde dehydrogenase: attK2 (Atu3403), gabD (Atu4762), blcA (Atu5137), attK (Atu4247), Atu3498.
- Glutaryl-CoA => Crotonoyl-CoA. Glutaryl-CoA + Electron-transferring flavoprotein <=> Crotonoyl-CoA + Reduced electron-transferring flavoprotein + CO2 (R02488, EC 1.3.8.6). Catalysed by glutaryl-CoA dehydrogenase: gcdH (Atu4418).
- Crotonoyl-CoA => (S)-3-Hydroxybutanoyl-CoA. (S)-3-Hydroxybutanoyl-CoA <=> Crotonoyl-CoA + H2O (R03026, EC 4.2.1.17). Catalysed by enoyl-CoA hydratase: fadB (Atu0322), Atu3505; 3-hydroxyacyl-CoA dehydrogenase / enoyl-CoA hydratase / 3-hydroxybutyryl-CoA epimerase: fadB (Atu0503).
- (S)-3-Hydroxybutanoyl-CoA <=> Acetoacetyl-CoA. (S)-3-Hydroxybutanoyl-CoA + NAD+ <=> Acetoacetyl-CoA + NADH + H+ (R01975, EC 1.1.1.35). Catalysed by 3-hydroxyacyl-CoA dehydrogenase / enoyl-CoA hydratase / 3-hydroxybutyryl-CoA epimerase: fadB.
- Acetoacetyl-CoA => Acetyl-CoA. 2 Acetyl-CoA <=> CoA + Acetoacetyl-CoA (R00238, EC 2.3.1.9). Catalysed by acetyl-CoA C-acetyltransferase: Atu3475, phbA (Atu2769), Atu0502, acaB (Atu4823).
- Delta1-Piperideine-2-carboxylate => L-Pipecolate. L-Pipecolate + NADP+ <=> Delta1-Piperideine-2-carboxylate + NADPH + H+ (R02203, EC 1.5.1.21). Catalysed by delta1-piperideine-2-carboxylate reductase: Atu4676.
- L-2-Aminoadipate 6-semialdehyde <=> L-2-Aminoadipate (R13037). Catalysed by L-aminoadipate-semialdehyde dehydrogenase: Atu4153.
- [Dihydrolipoyllysine-residue succinyltransferase] S-glutaryldihydrolipoyllysine => Glutaryl-CoA. Glutaryl-CoA + Enzyme N6-(dihydrolipoyl)lysine <=> CoA + [Dihydrolipoyllysine-residue succinyltransferase] S-glutaryldihydrolipoyllysine (R02571, EC 2.3.1.61). Catalysed by 2-oxoglutarate dehydrogenase E2 component (dihydrolipoamide succinyltransferase): sucB (Atu2635).
- Enzyme N6-(dihydrolipoyl)lysine => Enzyme N6-(lipoyl)lysine. Enzyme N6-(dihydrolipoyl)lysine + NAD+ <=> Enzyme N6-(lipoyl)lysine + NADH + H+ (R07618, EC 1.8.1.4). Catalysed by dihydrolipoyl dehydrogenase: lpdA (Atu2632), lpdA (Atu1434).
- L-Lysine <=> (3S)-3,6-Diaminohexanoate (R00461, EC 5.4.3.2). Catalysed by lysine 2,3-aminomutase: kamA (Atu2555).
- D-Lysine <=> 6-Amino-2-oxohexanoate. D-Lysine + 2-Oxo acid <=> 6-Amino-2-oxohexanoate + D-Amino acid (R02851, EC 2.6.1.21). Catalysed by D-alanine transaminase: dat (Atu2511), dat (Atu5473).
- 4-Trimethylammoniobutanal => 4-Trimethylammoniobutanoate. 4-Trimethylammoniobutanal + NAD+ + H2O <=> 4-Trimethylammoniobutanoate + NADH + H+ (R03283, EC 1.2.1.3). Catalysed by aldehyde dehydrogenase (NAD+): Atu3950, Atu3401, Atu4849, Atu4153.
